Phytohormone action > strigolactone > biosynthesis > oxidoreductase (LBO)
Beta vulgaris subsp. vulgaris, MapMan bin assignment (MapMan store resource 534)

Identifier: 11.9.1.5
Parent bin: Phytohormone action > strigolactone > biosynthesis

Genes assigned to this bin (1):
- bv3_060160_hkmg
